Protein biosynthesis > organelle machinery > mitochondrial ribosome
Coffea canephora, MapMan bin assignment (PLAZA 5.0)

Identifier: 17.7.1
Parent bin: Protein biosynthesis > organelle machinery
Child terms with annotated genes: Protein biosynthesis > organelle machinery > mitochondrial ribosome > large ribosomal subunit proteome (36); Protein biosynthesis > organelle machinery > mitochondrial ribosome > small ribosomal subunit proteome (16); Protein biosynthesis > organelle machinery > mitochondrial ribosome > mitochondrial ribosome-associated proteins (3)

Protein biosynthesis > organelle machinery > mitochondrial ribosome > large ribosomal subunit proteome (36):
- Cc00_g03600
- Cc00_g05000
- Cc00_g05020
- Cc00_g07690
- Cc00_g18220
- Cc00_g30360
- Cc01_g04130
- Cc02_g25870
- Cc02_g34270
- Cc03_g00130
- Cc03_g02550
- Cc03_g11360
- Cc03_g12330
- Cc03_g13010
- Cc04_g11410
- Cc05_g01520
- Cc05_g01560
- Cc05_g02530
- Cc05_g08460
- Cc05_g14180
- Cc05_g16410
- Cc06_g06830
- Cc06_g08400
- Cc07_g00580
- Cc07_g07140
- Cc07_g09520
- Cc07_g10100
- Cc07_g15200
- Cc07_g18050
- Cc08_g05170
- Cc08_g08560
- Cc09_g02380
- Cc09_g05760
- Cc09_g08010
- Cc10_g04670
- Cc11_g12810

Protein biosynthesis > organelle machinery > mitochondrial ribosome > small ribosomal subunit proteome (16):
Cc02_g26570, Cc03_g13480, Cc02_g29180, Cc08_g05780, Cc06_g23660, Cc11_g05460, Cc09_g04170, Cc06_g16720, Cc05_g05120, Cc07_g00740, Cc00_g01650, Cc01_g14290, Cc04_g04830, Cc11_g04750, Cc06_g11550, Cc00_g12510

Protein biosynthesis > organelle machinery > mitochondrial ribosome > mitochondrial ribosome-associated proteins (3):
- Cc11_g04710
- Cc06_g17680
- Cc09_g01890
